8010 (GEMsforTrophicLevels): Oxidative phosphorylation
Organism: Esox lucius
10 reactions and 97 genes.

reaction | equation | compartment | EC | gene rule | PMID
HMR_3975 | H2O + PPi => H+ + 2 Pi | endoplasmic reticulum | 3.6.1.1 | prune1 or ppa1a or lhpp or LOC105012702 or ppa2 or ppa1b | 10542310, 16300924
HMR_3977 | H2O + PPi => H+ + 2 Pi | cytosol | 3.6.1.1 | prune1 or ppa1a or lhpp or LOC105012702 or ppa2 or ppa1b | 10542310, 16300924
HMR_3979 | H2O + PPi => H+ + 2 Pi | peroxisome | 3.6.1.1 | prune1 or ppa1a or lhpp or LOC105012702 or ppa2 or ppa1b | 10542310, 16300924
HMR_6911 | FADH2 + ubiquinone <=> FAD + ubiquinol | mitochondria | 1.5.5.1 | sdhc or etfb or etfa or etfdh | -
HMR_6912 | H2O + PPi => H+ + 2 Pi | mitochondria | 3.6.1.1 | prune1 or ppa1a or lhpp or LOC105012702 or ppa2 or ppa1b | 10542310, 16300924
HMR_6916 | ADP [mitochondria] + Pi [mitochondria] + 3 H+ [inner mitochondria] => ATP [mitochondria] + 2 H+ [mitochondria] + H2O [mitochondria] | several | 3.6.1.3, 3.6.1.5, 3.6.3.1, 3.6.3.10, 3.6.3.14, 3.6.3.8, 3.6.3.9, 3.6.4.3, 3.6.4.4, 3.6.4.6, 3.6.4.12, 3.6.4.13 | (atp5mc1 or atp5mc3a) and (LOC105014088 or atp5f1a) and (atp5po or ENSELUG00000022874) and ENSELUG00000000023 and atp5pd and atp5f1d and atp5f1c and atp5mg and atp5pb and atp5pf and atp5f1b and ENSELUG00000029188 | 2687158
HMR_6921 | 5 H+ [mitochondria] + NADH [mitochondria] + ubiquinone [mitochondria] => NAD+ [mitochondria] + ubiquinol [mitochondria] + 4 H+ [inner mitochondria] | several | 1.6.5.3 | (ENSELUG00000002285 or ENSELUG00000020471) and (ndufv1 or LOC105018964) and (LOC105030294 or coxfa4a) and ENSELUG00000000007 and ENSELUG00000000011 and ENSELUG00000000026 and ENSELUG00000000029 and ENSELUG00000000033 and ENSELUG00000000034 and ndufb8 and ndufv3 and ENSELUG00000000694 and ndufs6 and ndufs7 and ndufs1 and ndufb2 and ndufa12 and ndufa10 and ndufb5 and ENSELUG00000005962 and ENSELUG00000008456 and ndufb4 and ndufa13 and ENSELUG00000012669 and ndufa9a and ndufab1b and ndufb7 and ndufa3 and ndufb6 and ndufa5 and ndufs2 and ndufs5 and ndufs4 and ndufc2 and ndufb10 and ndufb11 and ndufa11 and ndufv2 and ENSELUG00000030454 and ndufs3 and ndufa6 and ndufa2 | 8443209
HMR_6914 | 4 ferrocytochrome C [mitochondria] + 8 H+ [mitochondria] + O2 [mitochondria] => 4 ferricytochrome C [mitochondria] + 2 H2O [mitochondria] + 4 H+ [inner mitochondria] | several | 1.9.3.1 | (ENSELUG00000015788 or LOC105015764) and (LOC105012956 or LOC105014209) and (LOC105018312 or LOC105015703) and ENSELUG00000000017 and ENSELUG00000000020 and ENSELUG00000000024 and cox7a1 and zgc:86599 and LOC105013757 and cox4i1 and LOC105011120 and LOC105019040 and LOC105014650 and LOC105025867 | 3030416
HMR_6918 | 2 ferricytochrome C [mitochondria] + 2 H+ [mitochondria] + ubiquinol [mitochondria] => 2 ferrocytochrome C [mitochondria] + ubiquinone [mitochondria] + 4 H+ [inner mitochondria] | several | 1.10.2.2 | (LOC105024100 or LOC105011436) and ENSELUG00000000036 and uqcrfs1 and uqcrc1 and uqcrc2b and LOC105011553 and cyc1 and ENSELUG00000024693 and ENSELUG00000032559 | 459885
CYOOm3i | 4 ferrocytochrome C [mitochondria] + 7.92 H+ [mitochondria] + O2 [mitochondria] => 4 ferricytochrome C [mitochondria] + 1.96 H2O [mitochondria] + 0.02 O2- [mitochondria] + 4 H+ [inner mitochondria] | several | - | (ENSELUG00000015788 or LOC105015764) and (LOC105012956 or LOC105014209) and (LOC105018312 or LOC105015703) and ENSELUG00000000017 and ENSELUG00000000020 and ENSELUG00000000024 and cox7a1 and zgc:86599 and LOC105013757 and cox4i1 and LOC105011120 and LOC105019040 and LOC105014650 and LOC105025867 | -